Pyruvate metabolism in Burkholderia ubonensis MSMB22
Subsystem of EMBL GEMs Burkholderia ubonensis MSMB22, a genome-scale metabolic model of Burkholderia ubonensis MSMB22. It holds 10 reactions and 12 genes.
The model file names no subsystems; reactions are grouped by the subsystem or pathway that their identifiers have in BiGG, VMH, KEGG or MetaCyc, so a group may be only a fragment of its pathway.

reaction | equation | compartment | EC | gene rule | PMID
Acetate kinase | Acetate + ATP <-> Acetyl phosphate + ADP | cytosol | 2.7.2.15 | WP_045565249.1 or WP_045567389.1 | -
Phosphotransacetylase | Acetyl-CoA + Phosphate <-> Acetyl phosphate + CoA | cytosol | 2.3.1.8 | WP_080340631.1 | -
Acetyl-CoA synthetase | Acetate + ATP + CoA -> Acetyl-CoA + AMP + Diphosphate | cytosol | 6.2.1.1 | WP_045565227.1 or WP_045567443.1 | -
Succinyl-CoA:acetate CoA transferase | Acetate + Succinyl-CoA <-> Acetyl-CoA + Succinate | cytosol | 2.8.3.18 | WP_045564770.1 | -
Aldose reductase (acetol) | Acetol + H+ + NADPH -> (S)-Propane-1,2-diol + NADP+ | cytosol | - | - | -
D-Lactaldehyde NAD+ oxidoreductase (glutathione-formylating) | Reduced glutathione + D-Lactaldehyde + NAD+ <-> H+ + (R)-S-Lactoylglutathione + NADH | cytosol | - | WP_042586193.1 or WP_045565779.1 | -
D-lactate dehydrogenase | D-Lactate + NAD+ <-> H+ + NADH + Pyruvate | cytosol | 1.1.1.28 | WP_045566587.1 | -
Oxaloacetate decarboxylase | H+ + Oxaloacetate -> CO2 + Pyruvate | cytosol | 4.1.1.3 | WP_010091337.1 | -
Alcohol dehydrogenase  reverse rxn  acetaldehyde   ethanol | Acetaldehyde + H+ + NADH -> Ethanol + NAD+ | cytosol | 1.1.1.71 | WP_045564946.1 | -
Alcohol dehydrogenase (ethanol) | Ethanol + NAD+ <-> Acetaldehyde + H+ + NADH | cytosol | 1.1.1.71 | WP_042586193.1 or WP_045564694.1 or WP_045564946.1 | -

Genes: WP_045565249.1, WP_045567389.1, WP_045565227.1, WP_045567443.1, WP_045564946.1, WP_042586193.1, WP_045564694.1, WP_045565779.1, WP_045566587.1, WP_010091337.1, WP_080340631.1, WP_045564770.1